AMP biosynthesis via de novo pathway in Rhizobium grahamii

Class: Purine metabolism. Proteins placed by automatic annotation (unreviewed entries).

Sub-pathway: AMP from IMP
Step 1 of 2: adenylosuccinate synthase (EC 6.3.4.4). Genes: purA (FZ934_11590, A0A5Q0CBB5)
  IMP + L-aspartate + GTP = N(6)-(1,2-dicarboxyethyl)-AMP + GDP + phosphate + 2 H(+) [RHEA:15753]
Step 2 of 2: adenylosuccinate lyase (EC 4.3.2.2). Genes: FZ934_07155 (A0A5Q0C2V6)
  N(6)-(1,2-dicarboxyethyl)-AMP = fumarate + AMP [RHEA:16853]
  (2S)-2-[5-amino-1-(5-phospho-beta-D-ribosyl)imidazole-4-carboxamido]succinate = 5-amino-1-(5-phospho-beta-D-ribosyl)imidazole-4-carboxamide + fumarate [RHEA:23920]
